One subsystem of Minicystis-rosea (paromita98/RECONSTRUCTION-OF-GENOME-SCALE-METABOLIC-MODEL), a genome-scale metabolic model of Minicystis rosea: 10 reactions and 4 genes.

1. alpha-D-Glucose 1-phosphate 1,6-phosphomutase, EC 5.4.2.2, 2.7.5.1
   Glucose-1-phosphate <=> D-glucose-6-phosphate  (cytosol)
   Genes: NZ_CP016211_1_10477522_10476173 or NZ_CP016211_1_7344717_7343209

2. D-Ribose 1,5-phosphomutase, EC 5.4.2.2, 2.7.5.1
   Ribose 1-phosphate <=> ribose-5-phosphate  (cytosol)
   Genes: NZ_CP016211_1_10477522_10476173 or NZ_CP016211_1_7344717_7343209

3. Maltose alpha-D-glucosylmutase, EC 5.4.99.16
   Maltose <=> TRHL  (cytosol)
   Genes: NZ_CP016211_1_2641071_2642690

4. Maltose alpha-D-glucosylmutase, EC 5.4.99.16
   alpha-Maltose <=> TRHL  (cytosol)
   Genes: NZ_CP016211_1_2641071_2642690

5. Maltose alpha-D-glucosylmutase, EC 5.4.99.16
   beta-Maltose <=> TRHL  (cytosol)
   Genes: NZ_CP016211_1_2641071_2642690

6. alpha-D-Hexose 1-phosphate 1,6-phosphomutase, EC 5.4.2.2, 2.7.5.1
   alpha-D-Hexose 1-phosphate <=> alpha-D-Hexose 6-phosphate  (cytosol)
   Genes: NZ_CP016211_1_10477522_10476173 or NZ_CP016211_1_7344717_7343209

7. 1,4-alpha-glucan branching enzyme (glycogen -> bglycogen), EC 2.4.1.18
   branching glycogen => Glycogen  (cytosol)
   Genes: NZ_CP016211_1_15517544_15519835

8. 1,4-alpha-glucan branching enzyme, EC 2.4.1.18
   Amylose <=> Glycogen  (cytosol)
   Genes: NZ_CP016211_1_15517544_15519835

9. alpha-D-glucose 1,6-phosphomutase, EC 5.4.2.2, 2.7.5.1
   Glucose-1-phosphate <=> beta-D-Glucose 6-phosphate  (cytosol)
   Genes: NZ_CP016211_1_10477522_10476173 or NZ_CP016211_1_7344717_7343209

10. D-Ribose 1,5-phosphomutase, EC 5.4.2.2, 2.7.5.1
   Ribose 1-phosphate <=> alpha-D-Ribose 5-phosphate  (cytosol)
   Genes: NZ_CP016211_1_10477522_10476173 or NZ_CP016211_1_7344717_7343209

Subsystem: glycogen biosynthesis III (from alpha-maltose 1-phosphate)